# Photosynthesis > photophosphorylation > photosystem II > PS-II complex > reaction center complex > component D1/PsbA

Organism: Oryza sativa Japonica Group
Source: MapMan bin assignment (MapMan store resource 541)

Genes assigned to this bin (4):
- p0c434|psba_orysj
- LOC_Os10g21192
- LOC_Os08g35420
- LOC_Os04g16770

Identifier: 1.1.1.2.1.1
Parent bin: Photosynthesis > photophosphorylation > photosystem II > PS-II complex > reaction center complex
